Pathway: Aminobenzoate degradation - Candidatus Ishikawaella capsulata
KEGG pathway icp00627
Organism: Candidatus Ishikawaella capsulata (Prokaryotes > Bacteria > Enterobacteria > Ishikawella)
Projected from a reference pathway through KEGG orthologs, so not all of it need apply to this organism.
Class: Metabolism > Xenobiotics biodegradation and metabolism

## Reactions
  Phenol => 4-Hydroxybenzoate. 4-Hydroxybenzoate <=> Phenol + CO2 (R01238, EC 4.1.1.61). Catalysed by flavin prenyltransferase: ubiX (ICMP_045).
  Gallate => 1,2,3-Trihydroxybenzene. Gallate <=> 1,2,3-Trihydroxybenzene + CO2 (R03247, EC 4.1.1.59). Catalysed by gallate decarboxylase subunit C: ubiD (ICMP_104).
